Organism: Spirodela polyrhiza
Source: MapMan bin assignment (MapMan store resource 545)

Genes assigned to this bin (2):
- spipo16g0019300
- spipo16g0053900

MapMan bin: Cytoskeleton organisation > endoplasmic reticulum-cytoskeleton-plasma membrane interface > membrane tethering protein (SYT1)
Identifier: 20.7.1
Parent bin: Cytoskeleton organisation > endoplasmic reticulum-cytoskeleton-plasma membrane interface
